GDP-L-fucose biosynthesis I (from GDP-D-mannose)

Organism: Dioscorea rotundata
Source: DrotundataCyc enzyme list, placed on PMN pathways by enzyme name (computationally predicted pathway/genome database)

Reaction steps:
1. GDP-α-D-mannose => GDP-4-dehydro-α-D-rhamnose + H2O (EC 4.2.1.47; GDPMANDEHYDRA-RXN)
   enzyme: GDP-mannose 4,6-dehydratase, encoded by DRNTG_09213, DRNTG_29192
2. GDP-4-dehydro-α-D-rhamnose => GDP-4-dehydro-6-deoxy-β-L-galactose (EC 5; FCLEPIM-RXN)
   enzyme: GDP-L-fucose synthase, encoded by DRNTG_12425
3. GDP-4-dehydro-6-deoxy-β-L-galactose + NADPH + H+ => GDP-β-L-fucose + NADP+ (EC 1; FCLREDUCT-RXN)
   enzyme: GDP-L-fucose synthase, encoded by DRNTG_12425

Genes (3): DRNTG_09213, DRNTG_29192, DRNTG_12425

Identifier: PWY-66
Synonyms: GDP-L-fucose biosynthesis I (de novo synthesis)
Pathway class: GDP-sugar Biosynthesis
Linked pathways: GDP-α-D-mannose -> GDP-mannose biosynthesis; GDP-α-D-mannose -> GDP-mannose biosynthesis
Evidence in the reference record: experimental

Summary (from the reference record of this pathway):
General Information: L-Fucose is an important monosaccharide found in a diverse array of organisms. It is a carbohydrate component of bacterial lipopolysaccharides, mammalian and plant glycoproteins (such as the human antigenic glycoproteins or glycolipids of erythrocyte membranes) and various plant cell wall polysaccharides. It is found in xyloglucans and rhamnogalacturonans I and II. Fucosylation is performed by fucosyltransferases which require the activated form GDP-L-fucose (GDP-Fuc) as the donor substrate. The formation of UDP-Fuc occurs via two routes: a) a de novo synthesis route from GDP-D-mannose (this pathway), and b) a salvage pathway leading to the formation of UDP-Fuc from free L-fucose (GDP-L-fucose biosynthesis II (from L-fucose)). Key Notes on the Enzymes: The de novo synthesis of GDP-Fuc from GDP-D-mannose (GDP-Man) comprises three catalytic steps, a 4,6-dehydration, a 3,5-epimerization, and a 4-reduction. The first reaction step is catalyzed by GDP-D-mannose-4,6-dehydratase which involved the formation of the intermediate GDP-4-keto-6-deoxy-D-mannose. In Arabidopsis, the MUR1 encodes a protein which was shown to possess this catalytic activity. In Arabidopsis, E.coli and humans, the second and third reactions steps have been shown to be catalyzed by a single bifunctional polypeptide: GDP-4-keto-6-deoxymannose-3,5-epimerase-4-reductase [PMID 12881408, 9525924, 8910301]. The coexpression of Arabidopsis thaliana MUR1 and GER1 (encoding for GDP-4-keto-6-deoxymannose-3,5-epimerase-4-reductase) genes in yeast cells led to the production of GDP-Fuc from GDP-Man [PMID 12881408].
